# HMG20B
Organism: Homo sapiens
Evidence: text mining, prediction, high-throughput screens or automatic expansion of pathway diagrams; not curated as such by hand
Identifier: Q9P0W2
Protein name: SWI/SNF-related matrix-associated actin-dependent regulator of chromatin subfamily E member 1-related

Text-mined or predicted regulation:
- Transcription factors without a cited paper, each regulates transcription of HMG20B: CEBPA, CTCF, EGR1, ETS1, FOS, GATA2, GATA3, PRDM14, TFAP2C [PAZAR, DoRothEA confidence D]; CXXC4, HMGN3, SP4, ZHX1 [ReMap, DoRothEA confidence D]; NFYB [ENCODE-proximal]